mitochondrial DNA depletion syndrome 1
Mus musculus, Rat Genome Database disease ontology annotations

A mitochondrial DNA depletion syndrome that is characterized by onset between the second and fifth decades of life of ptosis, progressive external ophthalmoplegia, gastrointestinal dysmotility, cachexia, diffuse leukoencephalopathy, peripheral neuropathy, and mitochondrial dysfunction, and has material basis in homozygous or compound heterozygous mutation in the nuclear-encoded thymidine phosphorylase gene (TYMP) on chromosome 22q13.

Identifier: DOID:0080119
Synonyms: mitochondrial DNA depletion syndrome 1 (MNGIE type); MITOCHONDRIAL NEUROGASTROINTESTINAL ENCEPHALOMYOPATHY; mitochondrial neurogastrointestinal encephalopathy syndrome, TYMP-related; MNGIE, TYMP-related; MTDPS1
Parent terms: is a autosomal recessive disease; is a Mitochondrial DNA Depletion Syndrome, MNGIE Type
Evidence codes: ISO sequence orthology

Genes annotated directly (4):
- mt-Tk (tRNA lysine, mitochondrial): ISO from ClinVar PMID:12737626
- Polg (polymerase (DNA directed), gamma): ISO from ClinVar PMID:10814718; ISO from ClinVar PMID:11431686; ISO from ClinVar PMID:11555352; 2 more
- Sco2 (SCO2 cytochrome c oxidase assembly protein): ISO from ClinVar PMID:25741868
- Tymp (thymidine phosphorylase): ISO from OMIM; ISO from ClinVar PMID:10852545
